Biotin biosynthesis in Candidatus Xiphinematobacter Idaho Grape

Genome GCF_001318295.1 (Verrucomicrobiota); 2 of 8 orthologous groups present.

- UbiE, Ubiquinone/menaquinone biosynthesis C-methylase UbiE/MenG (COG2226): AMD24_RS00915 (WP_062100264.1, 308 aa), AMD24_RS02680 (WP_256379090.1, 231 aa)
- BirA2, Biotin-protein ligase (COG0340; EC 6.3.4.15): AMD24_RS02330 (WP_062100494.1, 229 aa)
  biotin + L-lysyl-[protein] + ATP = N(6)-biotinyl-L-lysyl-[protein] + AMP + diphosphate + H(+)
Not found in this genome: CypX (COG2124), BioW (COG1424), BioF (COG0156), BioA (COG0161), BioD (COG0132), BioB (COG0502)
